MapMan bin: RNA > regulation of transcription > unclassified;RNA > regulation of transcription > heat-shock transcription factor family (HSF);PS > lightreaction
Species: Chlamydomonas reinhardtii
Database: MapMan bin assignment (MapMan 3, JGI v5.5)
Parent bin: RNA > regulation of transcription > unclassified;RNA > regulation of transcription > heat-shock transcription factor family (HSF);PS
Child terms with annotated genes: RNA > regulation of transcription > unclassified;RNA > regulation of transcription > heat-shock transcription factor family (HSF);PS > lightreaction > unspecified (1)

RNA > regulation of transcription > unclassified;RNA > regulation of transcription > heat-shock transcription factor family (HSF);PS > lightreaction > unspecified (1):
- CHLRE_03g199535v5 (uncharacterized protein)
